Organism: Carica papaya
Source: MapMan bin assignment (PLAZA 5.0)

Subunit alpha (2):
Cpa.g.sc139.27, Cpa.g.sc139.26

Subunit epsilon (1):
Cpa.g.sc285.5

Cargo adaptor F-subcomplex (7):
Cpa.g.c32953.1, Cpa.g.sc128.54, Cpa.g.sc23.22, Cpa.g.sc25.74, Cpa.g.sc30.147, Cpa.g.sc30.148, Cpa.g.sc62.141

MapMan bin: Vesicle trafficking > Golgi-ER retrograde trafficking > Coat protein I (COPI) coatomer machinery > coat protein complex
Identifier: 22.2.1.1
Parent bin: Vesicle trafficking > Golgi-ER retrograde trafficking > Coat protein I (COPI) coatomer machinery
Child terms with annotated genes: Vesicle trafficking > Golgi-ER retrograde trafficking > Coat protein I (COPI) coatomer machinery > coat protein complex > subunit alpha (2); Vesicle trafficking > Golgi-ER retrograde trafficking > Coat protein I (COPI) coatomer machinery > coat protein complex > subunit epsilon (1); Vesicle trafficking > Golgi-ER retrograde trafficking > Coat protein I (COPI) coatomer machinery > coat protein complex > cargo adaptor F-subcomplex (7)
